# Drug metabolism - other enzymes - Mus pahari (shrew mouse)
KEGG pathway mpah00983
Organism: Mus pahari (shrew mouse) (Eukaryotes > Animals > Mammals > Rodents)
Derived from the reference map by orthology, which does not show that the pathway is active here.
Class: Metabolism > Xenobiotics biodegradation and metabolism

## Reactions
* Capecitabine (JAN/USP/INN) => 5'-Deoxy-5-fluorocytidine. Capecitabine + H2O <=> 5'-Deoxy-5-fluorocytidine + 1-Pentanol + CO2 (R08220, EC 3.1.1.1). Catalysed by carboxylesterase 1: 110337337, 110337200, 110337796; carboxylesterase 2: 110337819, 110337821, 110337412, 110337419, 110337265, 110337517, 110337266, 110337268, 110337269, 110337270, 110337289, Ces2 (110337290).
* 5'-Deoxy-5-fluorocytidine => Doxifluridine (JP19/INN). 5'-Deoxy-5-fluorocytidine + H2O <=> 5'-Deoxy-5-fluorouridine + Ammonia (R08221, EC 3.5.4.5). Catalysed by cytidine deaminase: Cda (110323774).
* Doxifluridine (JP19/INN) => Fluorouracil (JP19/USP/INN). 5'-Deoxy-5-fluorouridine + Orthophosphate <=> 5-FU + 5-Deoxyribose-1-phosphate (R08222, EC 2.4.2.4). Catalysed by thymidine phosphorylase: Tymp (110334605).
* Fluorouracil (JP19/USP/INN) => 5,6-Dihydro-5-fluorouracil. 5-FU + NADPH + H+ <=> 5,6-Dihydro-5-fluorouracil + NADP+ (R08226, EC 1.3.1.2). Catalysed by dihydropyrimidine dehydrogenase (NADP+): Dpyd (110320876).
* 5,6-Dihydro-5-fluorouracil => alpha-Fluoro-beta-ureidopropionic acid. 5,6-Dihydro-5-fluorouracil + H2O <=> alpha-Fluoro-beta-ureidopropionic acid (R08227, EC 3.5.2.2). Catalysed by dihydropyrimidinase: Dpys (110334818).
* alpha-Fluoro-beta-ureidopropionic acid => alpha-Fluoro-beta-alanine. alpha-Fluoro-beta-ureidopropionic acid + H2O <=> alpha-Fluoro-beta-alanine + CO2 + Ammonia (R08228, EC 3.5.1.6). Catalysed by beta-ureidopropionase: Upb1 (110326870).
* Fluorouracil (JP19/USP/INN) <=> 5-Fluorouridine. 5-FU + alpha-D-Ribose 1-phosphate <=> 5-Fluorouridine + Orthophosphate (R08229, EC 2.4.2.3). Catalysed by uridine phosphorylase: Upp1 (110330877), Upp2 (110317774).
* 5-Fluorouridine => 5-Fluorouridine monophosphate. 5-Fluorouridine + ATP <=> 5-Fluorouridine monophosphate + ADP (R08232, EC 2.7.1.48). Catalysed by uridine kinase: Uck1 (110318306), Uck2 (110321612), Uckl1 (110319695).
* 5-Fluorouridine monophosphate => 5-Fluorouridine diphosphate. ATP + 5-Fluorouridine monophosphate <=> ADP + 5-Fluorouridine diphosphate (R11891, EC 2.7.4.14). Catalysed by UMP-CMP kinase: Cmpk1 (110323387).
* 5-Fluorouridine diphosphate => 5-Fluorodeoxyuridine diphosphate. 5-Fluorodeoxyuridine diphosphate + Thioredoxin disulfide + H2O <=> 5-Fluorouridine diphosphate + Thioredoxin (R11893, EC 1.17.4.1). Catalysed by ribonucleoside-diphosphate reductase subunit M1: Rrm1 (110332415); ribonucleoside-diphosphate reductase subunit M2: Rrm2 (110324512), Rrm2b (110334944).
* 5-Fluorodeoxyuridine diphosphate => 5-Fluorodeoxyuridine triphosphate. ATP + 5-Fluorodeoxyuridine diphosphate <=> ADP + 5-Fluorodeoxyuridine triphosphate (R11895, EC 2.7.4.6). Catalysed by nucleoside-diphosphate kinase: Nme7 (110321496), 110331266, Nme6 (110328147), Nme4 (110338177), 110325635, Nme3 (110338000), 110329056.
* 5-Fluorodeoxyuridine triphosphate => 5-Fluorodeoxyuridine monophosphate. 5-Fluorodeoxyuridine triphosphate + H2O <=> 5-Fluorodeoxyuridine monophosphate + Diphosphate (R11896, EC 3.6.1.23). Catalysed by dUTP diphosphatase: Dut (110318948).
* 5-Fluorodeoxyuridine monophosphate => 5-Fluorodeoxyuridine diphosphate. ATP + 5-Fluorodeoxyuridine monophosphate <=> ADP + 5-Fluorodeoxyuridine diphosphate (R11892, EC 2.7.4.14). Catalysed by UMP-CMP kinase: Cmpk1.
* 5-Fluorouridine diphosphate => 5-Fluorouridine triphosphate. ATP + 5-Fluorouridine diphosphate <=> ADP + 5-Fluorouridine triphosphate (R11894, EC 2.7.4.6). Catalysed by nucleoside-diphosphate kinase: Nme7, 110331266, Nme6, Nme4, 110325635, Nme3, 110329056.
* Fluorouracil (JP19/USP/INN) <=> Floxuridine (USP/INN). 5-FU + 2-Deoxy-D-ribose 1-phosphate <=> 5-Fluorodeoxyuridine + Orthophosphate (R08230, EC 2.4.2.4). Catalysed by thymidine phosphorylase: Tymp.
* Floxuridine (USP/INN) => 5-Fluorodeoxyuridine monophosphate. 5-Fluorodeoxyuridine + ATP <=> 5-Fluorodeoxyuridine monophosphate + ADP (R08233, EC 2.7.1.21). Catalysed by thymidine kinase: Tk1 (110332144), Tk2 (110337444).
* Fluorouracil (JP19/USP/INN) => 5-Fluorouridine monophosphate. 5-FU + 5-Phospho-alpha-D-ribose 1-diphosphate <=> 5-Fluorouridine monophosphate + Diphosphate (R08231, EC 2.4.2.10). Catalysed by uridine monophosphate synthetase: Umps (110329597).
* Mercaptopurine (INN) => 6-Thiourate. 6-Mercaptopurine + 2 H2O + 2 Oxygen <=> 6-Thiourate + 2 Hydrogen peroxide (R08235, EC 1.17.3.2). Catalysed by xanthine dehydrogenase/oxidase: Xdh (110335495).
* Mercaptopurine (INN) => 6-Methylmercaptopurine. 6-Mercaptopurine + S-Adenosyl-L-methionine <=> 6-Methylmercaptopurine + S-Adenosyl-L-homocysteine (R08236, EC 2.1.1.67). Catalysed by thiopurine S-methyltransferase: Tpmt (110334049).
* 6-Methylmercaptopurine => 6-Methylthiopurine 5'-monophosphate ribonucleotide. 6-Methylmercaptopurine + 5-Phospho-alpha-D-ribose 1-diphosphate <=> 6-Methylthiopurine 5'-monophosphate ribonucleotide + Diphosphate (R08238, EC 2.4.2.8). Catalysed by hypoxanthine phosphoribosyltransferase: Hprt1 (110313454).
* Mercaptopurine (INN) => 6-Thioinosine-5'-monophosphate. 6-Mercaptopurine + 5-Phospho-alpha-D-ribose 1-diphosphate <=> 6-Thioinosine-5'-monophosphate + Diphosphate (R08237, EC 2.4.2.8). Catalysed by hypoxanthine phosphoribosyltransferase: Hprt1.
* 6-Thioinosine-5'-monophosphate => 6-Methylthiopurine 5'-monophosphate ribonucleotide. 6-Thioinosine-5'-monophosphate + S-Adenosyl-L-methionine <=> 6-Methylthiopurine 5'-monophosphate ribonucleotide + S-Adenosyl-L-homocysteine (R08239, EC 2.1.1.67). Catalysed by thiopurine S-methyltransferase: Tpmt.
* 6-Thioinosine-5'-monophosphate => 6-Thioxanthine 5'-monophosphate. 6-Thioinosine-5'-monophosphate + NAD+ + H2O <=> 6-Thioxanthine 5'-monophosphate + NADH + H+ (R08240, EC 1.1.1.205). Catalysed by IMP dehydrogenase: Impdh1 (110315933), Impdh2 (110327179).
* 6-Thioxanthine 5'-monophosphate => 6-Thioguanosine monophosphate. 6-Thioxanthine 5'-monophosphate + ATP + L-Glutamine + H2O <=> 6-Thioguanosine monophosphate + AMP + Diphosphate + L-Glutamate (R08244, EC 6.3.5.2). Catalysed by GMP synthase (glutamine-hydrolysing): Gmps (110319843).
* 6-Thioguanosine monophosphate => 6-Methylthioguanosine monophosphate. 6-Thioguanosine monophosphate + S-Adenosyl-L-methionine <=> 6-Methylthioguanosine monophosphate + S-Adenosyl-L-homocysteine (R08246, EC 2.1.1.67). Catalysed by thiopurine S-methyltransferase: Tpmt.
* 6-Mercaptopurine ribonucleoside triphosphate => 6-Thioinosine-5'-monophosphate. 6-Mercaptopurine ribonucleoside triphosphate + H2O <=> 6-Thioinosine-5'-monophosphate + Diphosphate (R08243, EC 3.6.1.66). Catalysed by XTP/dITP diphosphohydrolase: Itpa (110318848).
* Tioguanine (INN) => 6-Thioguanosine monophosphate. Thioguanine + 5-Phospho-alpha-D-ribose 1-diphosphate <=> 6-Thioguanosine monophosphate + Diphosphate (R08245, EC 2.4.2.8). Catalysed by hypoxanthine phosphoribosyltransferase: Hprt1.
* Isoniazid (JP19/USP/INN) => N-Acetylisoniazid. Acetyl-CoA + Isoniazid <=> CoA + N-Acetylisoniazid (R08248, EC 2.3.1.5). Catalysed by arylamine N-acetyltransferase: 110337099, 110336987, 110336889.
* N-Acetylisoniazid => Isonicotinic acid + Acetylhydrazine. N-Acetylisoniazid + H2O <=> Acetylhydrazine + Isonicotinic acid (R08249, EC 3.1.1.1). Catalysed by carboxylesterase 1: 110337337, 110337200, 110337796.
* Acetylhydrazine => N,N'-Diacetylhydrazine. Acetyl-CoA + Acetylhydrazine <=> CoA + N,N'-Diacetylhydrazine (R08250, EC 2.3.1.5). Catalysed by arylamine N-acetyltransferase: 110337099, 110336987, 110336889.
* Hydrazine => Acetylhydrazine. Acetyl-CoA + Hydrazine <=> CoA + Acetylhydrazine (R11902, EC 2.3.1.5). Catalysed by arylamine N-acetyltransferase: 110337099, 110336987, 110336889.
* Acetylhydrazine => Hepatotoxins. Acetylhydrazine + NADPH + H+ + Oxygen <=> Hepatotoxins + NADP+ + H2O (R11904, EC 1.14.14.-). Catalysed by cytochrome P450 family 2 subfamily E1: 110329381.
* Hepatotoxins => R-S-Glutathione. Hepatotoxins + Glutathione <=> R-S-Glutathione (R11905, EC 2.5.1.18). Catalysed by glutathione S-transferase: Gsto2 (110317390), Gsto1 (110317397), 110320222, 110319755, Mgst3 (110322363), 110320468, 110320060, 110320061, 110320062, 110320064, Mgst1 (110316996), Mgst2 (110320770), 110322134, 110322139, Gstm3 (110319963), 110326404, 110326405, 110326406, 110327672, 110328389, 110326652; glutathione S-transferase P: 110335587, 110328983, 110332920.
* Isoniazid (JP19/USP/INN) => Hydrazine + Isonicotinic acid. Isoniazid + H2O <=> Isonicotinic acid + Hydrazine (R08251, EC 3.1.1.1). Catalysed by carboxylesterase 1: 110337337, 110337200, 110337796.
* Irinotecan (INN) => SN-38. Irinotecan + H2O <=> SN-38 + 1,4'-Bipiperidine-1'-carboxylic acid (R08255, EC 3.1.1.1). Catalysed by carboxylesterase 1: 110337337, 110337200, 110337796; carboxylesterase 2: 110337819, 110337821, 110337412, 110337419, 110337265, 110337517, 110337266, 110337268, 110337269, 110337270, 110337289, Ces2.
* SN-38 => SN38 glucuronide. SN-38 + UDP-glucuronate <=> SN38 glucuronide + UDP (R08259, EC 2.4.1.17). Catalysed by glucuronosyltransferase: 110314791, 110314880, 110322609, 110330401, 110330272, 110330325, 110330329, 110330368, 110315628, 110330746, 110314749, 110314750.
* SN38 glucuronide => SN-38. SN38 glucuronide + H2O <=> SN-38 + D-Glucuronate (R08260, EC 3.2.1.31). Catalysed by beta-glucuronidase: Gusb (110339056).
* NPC => SN-38. NPC + H2O <=> SN-38 + 4-Amino-1-piperidinecarboxylic acid (R08258, EC 3.1.1.1). Catalysed by carboxylesterase 1: 110337337, 110337200, 110337796; carboxylesterase 2: 110337819, 110337821, 110337412, 110337419, 110337265, 110337517, 110337266, 110337268, 110337269, 110337270, 110337289, Ces2.
* Isoniazid (JP19/USP/INN) => Isonicotinoyl radical. Isoniazid + Hydrogen peroxide <=> Isonicotinoyl radical + Diimine + 2 H2O (R11906, EC 1.11.2.2). Catalysed by myeloperoxidase: Mpo (110331385).

## Compounds on the reference map, across all species
NAD+; NADP+; R-S-Glutathione; 6-Mercaptopurine; 5-Fluorodeoxyuridine monophosphate; 6-Thioinosine-5'-monophosphate; Hydrazine; Fluoroacetate; Azathioprine; Isoniazid; Isonicotinic acid; Acetylhydrazine; N-Acetylisoniazid; Thioguanine; 5-FU; SN-38; SN38 glucuronide; 5-Fluorodeoxyuridine; Capecitabine; Tegafur; 5'-Deoxy-5-fluorouridine; Carmofur; APC; NPC; 6-Thiourate; 6-Methylmercaptopurine; 6-Methylthiopurine 5'-monophosphate ribonucleotide; 6-Mercaptopurine ribonucleoside 5'-diphosphate; 6-Mercaptopurine ribonucleoside triphosphate; 6-Thioxanthine 5'-monophosphate; 6-Thioguanosine monophosphate; 6-Methylthioguanosine monophosphate; 1-Methyl-4-nitroimidazole; N,N'-Diacetylhydrazine; Isonicotinylglycine; Isoniazid pyruvate; Isoniazid alpha-ketoglutaric acid; 5,6-Dihydro-5-fluorouracil; alpha-Fluoro-beta-ureidopropionic acid; alpha-Fluoro-beta-alanine; 5-Fluorouridine; 5-Fluorouridine monophosphate; 5'-Deoxy-5-fluorocytidine; Irinotecan; 5-Fluorouridine diphosphate; 5-Fluorouridine triphosphate; 5-Fluorodeoxyuridine diphosphate; 5-Fluorodeoxyuridine triphosphate; Isonicotinoyl radical; Hepatotoxins; Isonicotinoyl-NAD adduct; Isonicotinoyl-NADP adduct
